acetate conversion to acetyl-CoA

Organism: Capsella grandiflora
Source: CgrandifloraCyc enzyme list, placed on PMN pathways by enzyme name (computationally predicted pathway/genome database)

Reaction steps:
1. coenzyme A + acetate + ATP <=> acetyl-CoA + diphosphate + AMP (EC 6.2.1.1; ACETATE--COA-LIGASE-RXN)
   enzyme: acetyl-CoA synthetase (AMP-forming), encoded by Cagra.6019s0004, Cagra.5497s0024, Cagra.1262s0006, Cagra.5163s0003

Genes (4): Cagra.6019s0004, Cagra.5497s0024, Cagra.1262s0006, Cagra.5163s0003

Identifier: PWY0-1313
Synonyms: acetic acid conversion to acetyl-CoA
Pathway class: Carboxylic Acid Degradation
Evidence in the reference record: experimental

Summary (from the reference record of this pathway):
This pathway is widely spread, and is found in archaea, bacteria and eukarya.

When halophilic archaebacteria grow on glucose they form acetate which is excreted into the medium. This conversion is catalyzed by the enzyme acetate-CoA ligase (ADP-forming) (see acetate formation from acetyl-CoA II). In stationary phase the cells consume the excreted acetate, in a pathway that involves its conversion back to acetyl-CoA. This reverse reaction is not catalyzed by acetate-CoA ligase (ADP-forming), but by acetyl-CoA synthetase (AMP-forming) [PMID 11409546].

In yeasts, respiratory dissimilation of pyruvate is initiated by its conversion into acetyl-CoA, which occurs either a direct reaction catalyzed by the mitochondrial pyruvate dehydrogenase complex, or via an indirect route, involving pyruvate decarboxylase, acetaldehyde dehydrogenase and acetyl-coenzyme A synthetase [PMID 13522696, 8012582].

Acetate plays multiple roles in the metabolism of Escherichia coli K-12. In the absence of other substrates acetate can serve as a total source of carbon and energy. The acs pathway (named after the acs gene, which encodes acetyl-CoA synthetase (AMP-forming) in this organism) is an inducible pathway that plays a major role in the aerobic utilization of acetate. Mutant strains blocked in the acs pathway grow poorly on acetate. Mutants blocked in both pathways are unable to grow on acetate. Because it is a high-affinity system, the acs pathway is the major scavenger of acetate when extracellular concentrations of it are low. It also enables Escherichia coli to utilize propanoate. Reviewed in Clark, D.P. and John E. Cronan. EcoSal module 3.4.4 [ECOSAL].
